Pathway: Pyruvate metabolism - Photobacterium sp. CCB-ST2H9
KEGG pathway phot00620
Organism: Photobacterium sp. CCB-ST2H9 (Prokaryotes > Bacteria > other Gammaproteobacteria > Photobacterium)
Derived from the reference map by orthology, which does not show that the pathway is active here.
Only part of this genome's gene assignments is listed here.
Class: Metabolism > Carbohydrate metabolism

CAM (Crassulacean acid metabolism), dark (module M00168, complete in this genome):
1) Phosphoenolpyruvate + CO2 => Oxaloacetate. Orthophosphate + Oxaloacetate <=> H2O + Phosphoenolpyruvate + CO2 (R00345, EC 4.1.1.31). Catalysed by phosphoenolpyruvate carboxylase: ppc (L4174_001180).
2) Oxaloacetate <=> (S)-Malate. (S)-Malate + NAD+ <=> Oxaloacetate + NADH + H+ (R00342, EC 1.1.1.37). Catalysed by malate dehydrogenase: mdh (L4174_014365).

Further reactions:
* Pyruvate + Thiamin diphosphate => 2-(alpha-Hydroxyethyl)thiamine diphosphate. Pyruvate + Thiamin diphosphate <=> 2-(alpha-Hydroxyethyl)thiamine diphosphate + CO2 (R00014, EC 1.2.4.1). Catalysed by pyruvate dehydrogenase E1 component subunit alpha: pdhA (L4174_007720); pyruvate dehydrogenase E1 component subunit beta: L4174_007715; pyruvate dehydrogenase E1 component: aceE (L4174_002130).
* 2-(alpha-Hydroxyethyl)thiamine diphosphate + Enzyme N6-(lipoyl)lysine <=> [Dihydrolipoyllysine-residue acetyltransferase] S-acetyldihydrolipoyllysine + Thiamin diphosphate (R03270, EC 1.2.4.1). Catalysed by pyruvate dehydrogenase E1 component subunit alpha: pdhA; pyruvate dehydrogenase E1 component subunit beta: L4174_007715; pyruvate dehydrogenase E1 component: aceE.
* Enzyme N6-(dihydrolipoyl)lysine <=> Enzyme N6-(lipoyl)lysine. Enzyme N6-(dihydrolipoyl)lysine + NAD+ <=> Enzyme N6-(lipoyl)lysine + NADH + H+ (R07618, EC 1.8.1.4). Catalysed by dihydrolipoyl dehydrogenase: lpdA (L4174_002140).
* (S)-Malate <=> Pyruvate + CO2. (S)-Malate + NADP+ <=> Pyruvate + CO2 + NADPH + H+ (R00216, EC 1.1.1.40). Catalysed by malate dehydrogenase (oxaloacetate-decarboxylating)(NADP+): L4174_001150.
* Acetyl-CoA <=> Acetyl phosphate. Acetyl-CoA + Orthophosphate <=> CoA + Acetyl phosphate (R00230, EC 2.3.1.8). Catalysed by phosphate acetyltransferase: pta (L4174_003895).
* Phosphoenolpyruvate => Pyruvate. ATP + Pyruvate <=> ADP + Phosphoenolpyruvate (R00200, EC 2.7.1.40). Catalysed by pyruvate kinase: pyk (L4174_010385), pykF (L4174_014155).
* Acetyl phosphate => Acetate. Acetyl phosphate + H2O <=> Acetate + Orthophosphate (R00317, EC 3.6.1.7). Catalysed by acylphosphatase: yccX (L4174_006910).
* Acetyl-CoA + Formate <=> Pyruvate. Acetyl-CoA + Formate <=> CoA + Pyruvate (R00212, EC 2.3.1.54). Catalysed by formate C-acetyltransferase: pflB (L4174_012270).
* Acetate <=> Acetyl adenylate. ATP + Acetate <=> Diphosphate + Acetyl adenylate (R00316, EC 6.2.1.1). Catalysed by acetyl-CoA synthetase: acsA (L4174_007725), acs (L4174_015390).
* Acetyl adenylate <=> Acetyl-CoA. Acetyl adenylate + CoA <=> AMP + Acetyl-CoA (R00236, EC 6.2.1.1). Catalysed by acetyl-CoA synthetase: acsA, acs.
* Acetyl-CoA => Acetoacetyl-CoA. 2 Acetyl-CoA <=> CoA + Acetoacetyl-CoA (R00238, EC 2.3.1.9). Catalysed by acetyl-CoA C-acetyltransferase: L4174_017755.
* Acetyl-CoA => (S)-Malate. (S)-Malate + CoA <=> Acetyl-CoA + H2O + Glyoxylate (R00472, EC 2.3.3.9). Catalysed by malate synthase: aceB (L4174_006805), aceB (L4174_012615).
* Acetyl-CoA => Malonyl-CoA. ATP + Acetyl-CoA + HCO3- <=> ADP + Orthophosphate + Malonyl-CoA (R00742, EC 6.4.1.2). Catalysed by acetyl-CoA carboxylase, biotin carboxylase subunit: accC (L4174_015405); acetyl-CoA carboxylase carboxyl transferase subunit alpha: accA (L4174_003260); acetyl-CoA carboxylase carboxyl transferase subunit beta: accD (L4174_011975); acetyl-CoA carboxylase biotin carboxyl carrier protein: accB (L4174_015400).
* Acetyl-CoA => alpha-Isopropylmalate. alpha-Isopropylmalate + CoA <=> Acetyl-CoA + 3-Methyl-2-oxobutanoic acid + H2O (R01213, EC 2.3.3.13). Catalysed by 2-isopropylmalate synthase: leuA (L4174_014190).
* Oxaloacetate <=> Phosphoenolpyruvate. ATP + Oxaloacetate <=> ADP + Phosphoenolpyruvate + CO2 (R00341, EC 4.1.1.49). Catalysed by phosphoenolpyruvate carboxykinase (ATP): pckA (L4174_015845).
* Phosphoenolpyruvate => Pyruvate. Nucleoside triphosphate + Pyruvate <=> NDP + Phosphoenolpyruvate (R02320, EC 2.7.1.40). Catalysed by pyruvate kinase: pyk, pykF.
* Fumarate => Succinate. Quinone + Succinate <=> Hydroquinone + Fumarate (R02164, EC 1.3.5.1). Catalysed by succinate dehydrogenase flavoprotein subunit: frdA (L4174_014245); succinate dehydrogenase subunit C: frdC (L4174_014255); succinate dehydrogenase subunit D: frdD (L4174_014260).
* Acetaldehyde <=> Acetyl-CoA. Acetaldehyde + CoA + NAD+ <=> Acetyl-CoA + NADH + H+ (R00228, EC 1.2.1.10). Catalysed by acetaldehyde dehydrogenase / alcohol dehydrogenase: adhE (L4174_010940).
* Acetaldehyde <=> Acetate. Acetaldehyde + NADP+ + H2O <=> Acetate + NADPH + H+ (R00711, EC 1.2.1.-). Catalysed by aldehyde dehydrogenase: L4174_010050.
* Ethanol <=> Acetaldehyde. Ethanol + NAD+ <=> Acetaldehyde + NADH + H+ (R00754, EC 1.1.1.1). Catalysed by S-(hydroxymethyl)glutathione dehydrogenase / alcohol dehydrogenase: L4174_012415; acetaldehyde dehydrogenase / alcohol dehydrogenase: adhE; alcohol dehydrogenase, propanol-preferring: adhP (L4174_006110).

Modules complete in this genome:
* Phosphate acetyltransferase-acetate kinase pathway, acetyl-CoA => acetate (M00579)
* CAM (Crassulacean acid metabolism), dark (M00168)
